Tyrosine metabolism - Rhodococcus pseudokoreensis
KEGG pathway rpsk00350
Organism: Rhodococcus pseudokoreensis (Prokaryotes > Bacteria > Actinomycetota > Rhodococcus)
Derived from the reference map by orthology, which does not show that the pathway is active here.
Class: Metabolism > Amino acid metabolism

Tyrosine degradation, tyrosine => homogentisate (module M00044, partly present):
Step 1: L-Tyrosine <=> 3-(4-Hydroxyphenyl)pyruvate. L-Tyrosine + 2-Oxoglutarate <=> 3-(4-Hydroxyphenyl)pyruvate + L-Glutamate (R00734, EC 2.6.1.9). Catalysed by histidinol-phosphate aminotransferase: hisC (JWS13_22410), JWS13_39940, JWS13_40290, JWS13_41070, hisC (JWS13_42545).
Step 2: 3-(4-Hydroxyphenyl)pyruvate => Homogentisate. 3-(4-Hydroxyphenyl)pyruvate + Oxygen <=> Homogentisate + CO2 (R02521, EC 1.13.11.27). Catalysed by 4-hydroxyphenylpyruvate dioxygenase: hppD (JWS13_16670), hppD (JWS13_25340), hppD (JWS13_28630), hppD (JWS13_35420).
Step 3: Homogentisate => 4-Maleylacetoacetate. Homogentisate + Oxygen <=> 4-Maleylacetoacetate (R02519, EC 1.13.11.5). Catalysed by homogentisate 1,2-dioxygenase: JWS13_33820.
Step 4: 4-Maleylacetoacetate => 4-Fumarylacetoacetate. Reaction R03181. No gene is listed for this step.
Step 5: 4-Fumarylacetoacetate => Acetoacetate + Fumarate. Acetoacetate + Fumarate <=> 4-Fumarylacetoacetate + H2O (R01364, EC 3.7.1.2). Catalysed by fumarylacetoacetase: fahA (JWS13_33830).

Further reactions:
* 3,4-Dihydroxyphenylacetaldehyde => 3,4-Dihydroxyphenylacetate. 3,4-Dihydroxyphenylacetaldehyde + NAD+ + H2O <=> 3,4-Dihydroxyphenylacetate + NADH + H+ (R03300, EC 1.2.1.39, 1.2.1.5). Catalysed by aldehyde dehydrogenase (NAD(P)+): JWS13_37225; phenylacetaldehyde dehydrogenase: JWS13_32470, JWS13_32700.
* 3,4-Dihydroxyphenylacetaldehyde => 3,4-Dihydroxyphenylacetate. 3,4-Dihydroxyphenylacetaldehyde + NADP+ + H2O <=> 3,4-Dihydroxyphenylacetate + NADPH + H+ (R03302, EC 1.2.1.5). Catalysed by aldehyde dehydrogenase (NAD(P)+): JWS13_37225.
* Tyramine => 4-Hydroxyphenylacetaldehyde. Tyramine + H2O + Oxygen <=> 4-Hydroxyphenylacetaldehyde + Ammonia + Hydrogen peroxide (R02382, EC 1.4.3.21, 1.4.3.4). Catalysed by monoamine oxidase: JWS13_37050; primary-amine oxidase: JWS13_13620, JWS13_31950.
* 4-Hydroxyphenylacetaldehyde <=> 4-Hydroxyphenylacetate. 4-Hydroxyphenylacetaldehyde + NAD+ + H2O <=> 4-Hydroxyphenylacetate + NADH + H+ (R02695, EC 1.2.1.39, 1.2.1.5). Catalysed by aldehyde dehydrogenase (NAD(P)+): JWS13_37225; phenylacetaldehyde dehydrogenase: JWS13_32470, JWS13_32700.
* 2,5-Dihydroxybenzoate => Maleylpyruvate. 2,5-Dihydroxybenzoate + Oxygen <=> Maleylpyruvate (R02656, EC 1.13.11.4). Catalysed by gentisate 1,2-dioxygenase: JWS13_36285.
* Maleylpyruvate <=> 3-Fumarylpyruvate (R03868, EC 5.2.1.4). Catalysed by maleylpyruvate isomerase: JWS13_25625, JWS13_36295.
* 3-Fumarylpyruvate => Pyruvate + Fumarate. 3-Fumarylpyruvate + H2O <=> Fumarate + Pyruvate (R01085, EC 3.7.1.5). Catalysed by acylpyruvate hydrolase: JWS13_14925, JWS13_36290.
* 4-Hydroxyphenylacetate => 3,4-Dihydroxyphenylacetate. 4-Hydroxyphenylacetate + Oxygen + NADH + H+ <=> 3,4-Dihydroxyphenylacetate + NAD+ + H2O (R02698, EC 1.14.14.9). Catalysed by 4-hydroxyphenylacetate 3-monooxygenase: JWS13_24135, JWS13_32395, JWS13_33455, JWS13_36975, JWS13_18995; flavin reductase (NADH): JWS13_29875.
* 4-Hydroxyphenylacetaldehyde <=> 4-Hydroxyphenylacetate. 4-Hydroxyphenylacetaldehyde + NADP+ + H2O <=> 4-Hydroxyphenylacetate + NADPH + H+ (R02697, EC 1.2.1.5). Catalysed by aldehyde dehydrogenase (NAD(P)+): JWS13_37225.
* 4-Hydroxyphenylacetaldehyde => 4-Hydroxyphenylethanol. 4-Hydroxyphenylethanol + NAD+ <=> 4-Hydroxyphenylacetaldehyde + NADH + H+ (R04304, EC 1.1.1.90). Catalysed by aryl-alcohol dehydrogenase: JWS13_17685, JWS13_19420, JWS13_30590, JWS13_30935.
* 2,4-Dihydroxyhept-2-enedioate => Succinate semialdehyde. Succinate semialdehyde + Pyruvate <=> 2,4-Dihydroxyhept-2-enedioate (R01647, EC 4.1.2.52). Catalysed by 4-hydroxy-2-oxoheptanedioate aldolase: JWS13_23745.
* Succinate semialdehyde => Succinate. Succinate semialdehyde + NAD+ + H2O <=> Succinate + NADH + H+ (R00713, EC 1.2.1.16). Catalysed by succinate-semialdehyde dehydrogenase / glutarate-semialdehyde dehydrogenase: JWS13_04855, JWS13_06000, JWS13_06030, JWS13_07915, JWS13_13625, JWS13_13740, JWS13_20420, JWS13_23360, JWS13_30165, JWS13_31430, JWS13_35640, JWS13_36740, JWS13_42120, JWS13_42185.
* Succinate semialdehyde => Succinate. Succinate semialdehyde + NADP+ + H2O <=> Succinate + NADPH + H+ (R00714, EC 1.2.1.16, 1.2.1.79). Catalysed by succinate-semialdehyde dehydrogenase / glutarate-semialdehyde dehydrogenase: JWS13_04855, JWS13_06000, JWS13_06030, JWS13_07915, JWS13_13625, JWS13_13740, JWS13_20420, JWS13_23360, JWS13_30165, JWS13_31430, JWS13_35640, JWS13_36740, JWS13_42120, JWS13_42185.
* Dopamine => 3,4-Dihydroxyphenylacetaldehyde. Dopamine + H2O + Oxygen <=> 3,4-Dihydroxyphenylacetaldehyde + Ammonia + Hydrogen peroxide (R04300, EC 1.4.3.21, 1.4.3.4). Catalysed by monoamine oxidase: JWS13_37050; primary-amine oxidase: JWS13_13620, JWS13_31950.
* 3-Methoxytyramine => 3-Methoxy-4-hydroxyphenylacetaldehyde. 3-Methoxytyramine + H2O + Oxygen <=> 3-Methoxy-4-hydroxyphenylacetaldehyde + Hydrogen peroxide + Ammonia (R04890, EC 1.4.3.4). Catalysed by monoamine oxidase: JWS13_37050.
* 3-Methoxy-4-hydroxyphenylacetaldehyde => Homovanillate. 3-Methoxy-4-hydroxyphenylacetaldehyde + NAD+ + H2O <=> Homovanillate + NADH + H+ (R04888, EC 1.2.1.5). Catalysed by aldehyde dehydrogenase (NAD(P)+): JWS13_37225.
* 3-Methoxy-4-hydroxyphenylacetaldehyde => Homovanillate. 3-Methoxy-4-hydroxyphenylacetaldehyde + NADP+ + H2O <=> Homovanillate + NADPH + H+ (R04889, EC 1.2.1.5). Catalysed by aldehyde dehydrogenase (NAD(P)+): JWS13_37225.
* L-Noradrenaline => 3,4-Dihydroxymandelaldehyde. L-Noradrenaline + H2O + Oxygen <=> 3,4-Dihydroxymandelaldehyde + Ammonia + Hydrogen peroxide (R02532, EC 1.4.3.4). Catalysed by monoamine oxidase: JWS13_37050.
* 3,4-Dihydroxymandelaldehyde <=> 3,4-Dihydroxymandelate. 3,4-Dihydroxymandelaldehyde + NAD+ + H2O <=> 3,4-Dihydroxymandelate + NADH + H+ (R04882, EC 1.2.1.5). Catalysed by aldehyde dehydrogenase (NAD(P)+): JWS13_37225.
* 3,4-Dihydroxymandelaldehyde <=> 3,4-Dihydroxymandelate. 3,4-Dihydroxymandelaldehyde + NADP+ + H2O <=> 3,4-Dihydroxymandelate + NADPH + H+ (R04883, EC 1.2.1.5). Catalysed by aldehyde dehydrogenase (NAD(P)+): JWS13_37225.
* L-Normetanephrine => 3-Methoxy-4-hydroxyphenylglycolaldehyde. L-Normetanephrine + H2O + Oxygen <=> 3-Methoxy-4-hydroxyphenylglycolaldehyde + Ammonia + Hydrogen peroxide (R04893, EC 1.4.3.4). Catalysed by monoamine oxidase: JWS13_37050.
* 3-Methoxy-4-hydroxyphenylglycolaldehyde => 3-Methoxy-4-hydroxymandelate. 3-Methoxy-4-hydroxyphenylglycolaldehyde + NAD+ + H2O <=> 3-Methoxy-4-hydroxymandelate + NADH + H+ (R04891, EC 1.2.1.5). Catalysed by aldehyde dehydrogenase (NAD(P)+): JWS13_37225.
* 3-Methoxy-4-hydroxyphenylglycolaldehyde => 3-Methoxy-4-hydroxymandelate. 3-Methoxy-4-hydroxyphenylglycolaldehyde + NADP+ + H2O <=> 3-Methoxy-4-hydroxymandelate + NADPH + H+ (R04892, EC 1.2.1.5). Catalysed by aldehyde dehydrogenase (NAD(P)+): JWS13_37225.
* L-Adrenaline => 3,4-Dihydroxymandelaldehyde. L-Adrenaline + H2O + Oxygen <=> 3,4-Dihydroxymandelaldehyde + Methylamine + Hydrogen peroxide (R02919, EC 1.4.3.4). Catalysed by monoamine oxidase: JWS13_37050.
* L-Metanephrine => 3-Methoxy-4-hydroxyphenylglycolaldehyde. L-Metanephrine + H2O + Oxygen <=> 3-Methoxy-4-hydroxyphenylglycolaldehyde + Hydrogen peroxide + Methylamine (R04894, EC 1.4.3.4). Catalysed by monoamine oxidase: JWS13_37050.
* 3-Hydroxyphenylacetate => 3,4-Dihydroxyphenylacetate. 3-Hydroxyphenylacetate + Oxygen + NADH + H+ <=> 3,4-Dihydroxyphenylacetate + NAD+ + H2O (R03299, EC 1.14.14.9). Catalysed by 4-hydroxyphenylacetate 3-monooxygenase: JWS13_24135, JWS13_32395, JWS13_33455, JWS13_36975, JWS13_18995; flavin reductase (NADH): JWS13_29875.
* 3,4-Dihydroxyphenylethyleneglycol <=> 3,4-Dihydroxymandelaldehyde. 3,4-Dihydroxyphenylethyleneglycol + NAD+ <=> 3,4-Dihydroxymandelaldehyde + NADH + H+ (R04880, EC 1.1.1.1). Catalysed by S-(hydroxymethyl)glutathione dehydrogenase / alcohol dehydrogenase: JWS13_26690, JWS13_40180; alcohol dehydrogenase, propanol-preferring: JWS13_12380, JWS13_18210, JWS13_19770, JWS13_30980, JWS13_34630, JWS13_42125, JWS13_42170.

Compounds on the reference map, across all species:
Pyruvate; Succinate; L-Tyrosine; Fumarate; Phenol; Acetoacetate; Succinate semialdehyde; 3,4-Dihydroxy-L-phenylalanine; Tyramine; Hydroquinone; Homogentisate; L-Noradrenaline; 2,5-Dihydroxybenzoate; 4-Hydroxyphenylacetate; L-Adrenaline; 4-Coumarate; Dopaquinone; 4-Maleylacetoacetate; 3,5-Diiodo-L-tyrosine; 4-Fumarylacetoacetate; 3,4-Dihydroxyphenylacetate; 3-(4-Hydroxyphenyl)pyruvate; Maleic acid; L-Dopachrome; Thyroxine; Rosmarinate; Maleylpyruvate; N-Methyltyramine; Triiodothyronine; 3-Fumarylpyruvate; 3-Iodo-L-tyrosine; 2-Oxohept-3-enedioate; 4-Chlorophenylacetate; Dopamine; 4-Hydroxyphenylacetaldehyde; (R)-3-(4-Hydroxyphenyl)lactate; 3,4-Dihydroxyphenylacetaldehyde; 3-(3,4-Dihydroxyphenyl)pyruvate; 5-Carboxy-2-oxohept-3-enedioate; 5,6-Dihydroxyindole-2-carboxylate; 5-Carboxymethyl-2-hydroxymuconate; 3-Amino-3-(4-hydroxyphenyl)propanoate; 2-Hydroxy-5-carboxymethylmuconate semialdehyde; 4-(L-Alanin-3-yl)-2-hydroxy-cis,cis-muconate 6-semialdehyde; 5-(L-Alanin-3-yl)-2-hydroxy-cis,cis-muconate 6-semialdehyde; 4-Hydroxyphenylacetyl-CoA; 2-Hydroxy-3-(4-hydroxyphenyl)propenoate; 3,4-Dihydroxyphenylethyleneglycol; 3,4-Dihydroxymandelaldehyde; 5,6-Dihydroxyindole; Indole-5,6-quinone; 3,4-Dihydroxymandelate; 3-Methoxy-4-hydroxyphenylacetaldehyde; Homovanillate; 3-Methoxy-4-hydroxyphenylglycolaldehyde; 3-Methoxy-4-hydroxymandelate; Gentisate aldehyde; 3-Methoxytyramine; L-Metanephrine; L-Normetanephrine; 3-Hydroxyphenylacetate; 3-Methoxy-4-hydroxyphenylethyleneglycol; 4-Hydroxyphenylacetylglutamic acid; p-Hydroxyphenylacetylglycine; 2-Hydroxyhepta-2,4-dienedioate; 2-Carboxy-2,3-dihydro-5,6-dihydroxyindole; 4-Hydroxyphenylethanol; Salidroside; Stizolobate; Stizolobinate; Hordenine; 2,4-Dihydroxyhept-2-enedioate; 3,4-Dihydroxyphenylpropanoate; Cysteinyldopa; Phaeomelanin; Eumelanin; 5,6-Indolequinone-2-carboxylic acid; (R)-3-(3,4-Dihydroxyphenyl)lactate

Related pathways:
* Citrate cycle (TCA cycle); Phenylalanine metabolism; Phenylalanine, tyrosine and tryptophan biosynthesis; Pyruvate metabolism; Dioxin degradation; Butanoate metabolism
